Tetrahydrofolate interconversion in Rhodoglobus vestalii

Class: One-carbon metabolism. Proteins placed by automatic annotation (unreviewed entries).

Member: glycine hydroxymethyltransferase (EC 2.1.2.1). Genes: glyA (FB472_2144, A0A8H2PUH5)
  (6R)-5,10-methylene-5,6,7,8-tetrahydrofolate + glycine + H2O = (6S)-5,6,7,8-tetrahydrofolate + L-serine [RHEA:15481]
Member: methenyltetrahydrofolate cyclohydrolase (EC 3.5.4.9); methylenetetrahydrofolate dehydrogenase (NADP(+)) (EC 1.5.1.5). Genes: folD (FB472_2145, A0A8H2PV62)
  (6R)-5,10-methenyltetrahydrofolate + H2O = (6R)-10-formyltetrahydrofolate + H(+) [RHEA:23700]
  (6R)-5,10-methylene-5,6,7,8-tetrahydrofolate + NADP(+) = (6R)-5,10-methenyltetrahydrofolate + NADPH [RHEA:22812]
